Carbohydrate-active enzymes of one genome, by CAZy family (locus or protein name [GenBank protein]).
Glycoside Hydrolases (GH) in 15 proteins; GlycosylTransferases (GT) in 24 proteins; Carbohydrate Esterases (CE) in 1 proteins; Carbohydrate-Binding Modules (CBM) in 8 proteins

GH1
  ACMGE5_00210 [XNZ51091.1]
GH3
  ACMGE5_07640 [XNZ50121.1]
GH13
  ACMGE5_03335 (TreC) [XNZ51676.1]
  ACMGE5_01740 [XNZ52203.1]
  ACMGE5_00805 [XNZ51200.1]
GH32
  ACMGE5_04995 [XNZ51975.1]
GH73
  ACMGE5_11200 [XNZ50800.1]
  ACMGE5_12515 [XNZ51052.1]
  ACMGE5_06680 [XNZ49934.1]
GHnc
  ACMGE5_11475 [XNZ50853.1]
  ACMGE5_10280 [XNZ50623.1]
GT2
  ACMGE5_02745 [XNZ51566.1]
  ACMGE5_11115 [XNZ50783.1]
  ACMGE5_09965 [XNZ50562.1]
  ACMGE5_11150 [XNZ50790.1]
GT4
  ACMGE5_08760 (BshA) [XNZ50335.1]
  ACMGE5_04340 (Asp1) [XNZ51857.1]
  ACMGE5_11110 [XNZ50782.1]
  ACMGE5_04295 (GtfA) [XNZ51848.1]
  ACMGE5_04410 [XNZ51871.1]
  ACMGE5_11165 [XNZ50793.1]
  ACMGE5_11160 [XNZ50792.1]
  ACMGE5_04405 [XNZ51870.1]
GT5
  ACMGE5_10490 [XNZ50663.1]
GT8
  ACMGE5_04520 (fragment) [XNZ51891.1]
  ACMGE5_04300 (GtfB) (fragment) [XNZ51849.1]
GT28
  ACMGE5_08975 [XNZ50376.1]
  ACMGE5_11295 [XNZ50818.1]
GT35
  ACMGE5_10485 [XNZ50662.1]
GT51
  ACMGE5_08805 [XNZ50344.1]
  ACMGE5_05685 [XNZ52109.1]
  ACMGE5_06970 [XNZ49991.1]
GT119
  ACMGE5_10800 [XNZ50722.1]
  ACMGE5_04835 [XNZ51951.1]
GTnc
  ACMGE5_11125 (fragment) [XNZ50785.1]
CE9
  ACMGE5_05995 (NagA) [XNZ52142.1]
CBM48+GH13
  ACMGE5_10510 (PulA) [XNZ50667.1]
  ACMGE5_10505 (GlgB) [XNZ50666.1]
CBM50
  ACMGE5_08615 [XNZ50306.1]
  ACMGE5_00330 [XNZ51115.1]
CBM50+CBM50
  ACMGE5_12005 [XNZ50953.1]
CBM50+CBM50+CBM50
  ACMGE5_04270 [XNZ51843.1]
CBM50+CBM50+GH23
  ACMGE5_04785 [XNZ51942.1]
CBM50+GHnc
  ACMGE5_04790 [XNZ51943.1]

Name of this entry: Macrococcus sp. 18KM444.